Lipoic acid metabolism in Phaeobacter gallaeciensis (strain ATCC 700781 / DSM 17395 / CIP 105210 / NBRC 16654 / BS107)
Subsystem of Path2Models BMID000000142775, a genome-scale metabolic model of Phaeobacter gallaeciensis (strain ATCC 700781 / DSM 17395 / CIP 105210 / NBRC 16654 / BS107). It holds 4 reactions and 2 genes.
The model assigns no subsystems; reactions are grouped by the KEGG pathway of their KEGG reaction, so a group may be only a fragment of its pathway. Arrows are two-way because the pipeline did not curate directions.

1. protein N6-(octanoyl)lysine:sulfur sulfurtransferase (MNXR60506_i), EC 2.8.1.8
   2 5'-deoxyadenosine + 2 L-methionine zwitterion + a [lipoyl-carrier protein] N6-lipoyl-L-lysine <=> 2 S-adenosyl-L-methionine + Protein N6-(octanoyl)lysine + 2 a sulfur acceptor  (intracellular)
   Genes: PGA1_c14680

2. octanoyl-[acp]:protein N6-octanoyltransferase (MNXR48828_i), EC 2.3.1.181
   apoprotein + octanoyl-[acyl-carrier protein] <=> Protein N6-(octanoyl)lysine + holo-[acyl-carrier protein]  (intracellular)
   Genes: PGA1_c06740

3. lipoyl-[acp]:protein N6-lipoyltransferase (MNXR60508_i), EC 2.3.1.181
   holo-[acyl-carrier protein] + a [lipoyl-carrier protein] N6-lipoyl-L-lysine <=> Lipoyl-[acp] + apoprotein  (intracellular)
   Genes: PGA1_c06740

4. octanoyl-[acp]:sulfur sulfurtransferase (MNXR60507_i), EC 2.8.1.8
   2 5'-deoxyadenosine + 2 L-methionine zwitterion + Lipoyl-[acp] <=> 2 S-adenosyl-L-methionine + 2 a sulfur acceptor + octanoyl-[acyl-carrier protein]  (intracellular)
   Genes: PGA1_c14680

Genes: PGA1_c14680, PGA1_c06740